# Toluene degradation (SMP0646320)

Organism: Escherichia coli (strain SE11)
Category: Metabolite Pathway / Metabolic
Propagated by homology from SMP0246278

## Summary
Toluene degradation allows bacteria to use toluene, a common environmental pollutant, as both a carbon and energy source. Toluene enters the bacterial cell by passive diffusion due to its hydrophobic nature. Once within the cell, toluene undergoes a variety of enzymatic reactions. The first step is for the Gamma-Subunit of benzylsuccinate synthase to convert it into benzylsuccinate. This intermediate is then converted to Benzylsuccinyl-CoA by subunit of Benzylsuccinate CoA-transferases. Subsequently, Benzylsuccinyl-CoA undergoes a series of enzymatic reactions to form Benzoylsuccinyl-CoA, and finally benzoyl-CoA, which enters the benzoate degradation pathway, providing the bacteria with energy and carbon for growth and survival.

## Genes in the diagram
ECSE_0471, ECSE_1818, ECSE_1478, ECSE_1157, ECSE_1482

## Compounds and other labels in the diagram
NAD; NADH; Toluene